Path2Models BMID000000141856: Other types of O-glycan biosynthesis
Organism: Brachypodium distachyon
2 reactions and 3 genes.
The model assigns no subsystems; reactions are grouped by the KEGG pathway of their KEGG reaction, so a group may be only a fragment of its pathway. Arrows are two-way because the pipeline did not curate directions.

reaction | equation | compartment | EC | gene rule | PMID
MNXR61087_i: GDP-beta-L-fucose:polypeptide O-alpha-L-fucosyltransferase | GDP-beta-L-fucose(2-) + Protein serine <-> GDP(2-) + MNXM7901 | intracellular | 2.4.1.221 | LOC100825796 | -
MNXR61094_i | UDP-N-acetyl-alpha-D-glucosamine(2-) + Protein serine <-> MNXM13377 + UDP | intracellular | 2.4.1.- | LOC100822082 or LOC100846315 | -

Genes: LOC100825796, LOC100822082, LOC100846315